Gut microbiome atlas model msp_0297: Tryptophan metabolism
Organism: Anaerotruncus sp. AT3 (metagenomic species pangenome msp_0297)
8 reactions.
The model file names no subsystems; reactions are grouped by the subsystem or pathway that their identifiers have in BiGG, VMH, KEGG or MetaCyc, so a group may be only a fragment of its pathway.

1. L-Tryptophan:oxygen 2-oxidoreductase(decarboxylating) (rxn00479), EC 1.13.12.3
   O2 + L-Tryptophan => H2O + CO2 + Indole-3-acetamide  (cytosol)

2. Indole-3-acetamide amidohydrolase (rxn02222), EC 3.5.1.4
   H2O + Indole-3-acetamide => NH3 + Indoleacetate  (cytosol)

3. N-Formylanthranilate amidohydrolase (rxn00729), EC 3.5.1.9
   H2O + Formylanthranilate <=> Formate + H+ + Anthranilate  (cytosol)

4. N-Formyl-L-kynurenine amidohydrolase (rxn01437), EC 3.5.1.9
   H2O + N-Formylkynurenine <=> Formate + H+ + L-Kynurenine  (cytosol)

5. Aryl-formylamine amidohydrolase (rxn03362), EC 3.5.1.9
   H2O + 5-Hydroxy-N-formylkynurenine <=> Formate + H+ + 5-Hydroxykynurenine  (cytosol)

6. L-Kynurenine:2-oxoglutarate aminotransferase (rxn01435), EC 2.6.1.7
   2-Oxoglutarate + L-Kynurenine <=> L-Glutamate + 4-(2-Aminophenyl)-2,4-dioxobutanoate  (cytosol)

7. 3-Hydroxy-L-kynurenine:2-oxoglutarate aminotransferase (rxn02912), EC 2.6.1.7
   2-Oxoglutarate + 3-Hydroxy-L-kynurenine <=> L-Glutamate + 4-(2-Amino-3-hydroxyphenyl)-2,4-dioxobutanoate  (cytosol)

8. Hydorogen-peroxide:hydrogen-peroxide oxidoreductase (rxn11962), EC 1.11.1.6
   4 O2 + 2 3-Hydroxyanthranilate => 2 H2O2 + 2 O2- + Cinnavalininate  (cytosol)